Lipoprotein biosynthesis (signal peptide cleavage) in Dorea phocaeensis

Class: Protein modification. Proteins placed by automatic annotation (unreviewed entries).

Other members. Genes: lspA (G5A66_00455, A0A850HAQ0)
